RNA processing > RNA modification > mRNA methylation > adenosine N6-methylation > adenosine N6-methyltransferase complex > regulatory component FIP37
Musa acuminata, MapMan bin assignment (PLAZA 5.0)

Identifier: 16.5.8.1.1.3
Parent bin: RNA processing > RNA modification > mRNA methylation > adenosine N6-methylation > adenosine N6-methyltransferase complex

Genes assigned to this bin (1):
- Ma06_g10440
